Organism: Micromonospora radicis. Proteins placed by automatic annotation (unreviewed entries).

Member: glucuronate isomerase (EC 5.3.1.12). Genes: D2L64_00430 (A0A418N099)
  D-glucuronate = D-fructuronate [RHEA:13049]

Pathway: pentose and glucuronate interconversion (carbohydrate metabolism) in Micromonospora radicis.
